L-threonine biosynthesis in Thermococcus kodakarensis KOD1

Class: Amino-acid biosynthesis. Proteins placed by automatic annotation (unreviewed entries).

Sub-pathway: L-threonine from L-aspartate
Step 5 of 5: threonine synthase (EC 4.2.3.1). Genes: TK2205 (Q5JHM0)
  O-phospho-L-homoserine + H2O = L-threonine + phosphate [RHEA:10840]

Not placed at a step:
Other members. Genes: TK1627 (Q5JIS3)
